5-methoxycarbonylmethyl-2-thiouridine-tRNA biosynthesis in Ciona savignyi

Class: tRNA modification. Proteins placed by automatic annotation (unreviewed entries).

Member: tRNA carboxymethyluridine synthase (EC 2.3.1.311). Genes: ENSCSAVG00000001986.1 (H2YDD3)
  uridine(34) in tRNA + acetyl-CoA + S-adenosyl-L-methionine + H2O = 5-(carboxymethyl)uridine(34) in tRNA + 5'-deoxyadenosine + L-methionine + CoA + 2 H(+) [RHEA:61020]
Other members. Genes: ENSCSAVG00000000856.1 (H2Y854), ENSCSAVG00000002771.1 (H2YH46), ENSCSAVG00000004733.1 (H2YRH0), ENSCSAVG00000005848.1 (H2YX73), ENSCSAVG00000008890.1 (H2ZC47), ENSCSAVG00000010373.1 (H2ZJ57)
